Pathway: Lysine biosynthesis - Clostridium cf. saccharolyticum K10
KEGG pathway cso00300
Organism: Clostridium cf. saccharolyticum K10 (Prokaryotes > Bacteria > Clostridia > Lacrimispora)
Derived from the reference map by orthology, which does not show that the pathway is active here.
Class: Metabolism > Amino acid metabolism

Lysine biosynthesis, DAP aminotransferase pathway, aspartate => lysine (module M00527, complete in this genome)
1) L-Aspartate => 4-Phospho-L-aspartate. ATP + L-Aspartate <=> ADP + 4-Phospho-L-aspartate (R00480, EC 2.7.2.4). Catalysed by aspartate kinase: CLS_37270.
2) 4-Phospho-L-aspartate => L-Aspartate 4-semialdehyde. L-Aspartate 4-semialdehyde + Orthophosphate + NADP+ <=> 4-Phospho-L-aspartate + NADPH + H+ (R02291, EC 1.2.1.11). Catalysed by aspartate-semialdehyde dehydrogenase: CLS_27950.
3) L-Aspartate 4-semialdehyde => (2S,4S)-4-Hydroxy-2,3,4,5-tetrahydrodipicolinate. L-Aspartate 4-semialdehyde + Pyruvate <=> (2S,4S)-4-Hydroxy-2,3,4,5-tetrahydrodipicolinate + H2O (R10147, EC 4.3.3.7). Catalysed by 4-hydroxy-tetrahydrodipicolinate synthase: CLS_13480, CLS_20700.
4) (2S,4S)-4-Hydroxy-2,3,4,5-tetrahydrodipicolinate => 2,3,4,5-Tetrahydrodipicolinate. 2,3,4,5-Tetrahydrodipicolinate + NAD+ + H2O <=> (2S,4S)-4-Hydroxy-2,3,4,5-tetrahydrodipicolinate + NADH + H+ (R04198, EC 1.17.1.8). Catalysed by 4-hydroxy-tetrahydrodipicolinate reductase: CLS_20710. Alternatively: 2,3,4,5-Tetrahydrodipicolinate + NADP+ + H2O <=> (2S,4S)-4-Hydroxy-2,3,4,5-tetrahydrodipicolinate + NADPH + H+ (R04199, EC 1.17.1.8). Catalysed by 4-hydroxy-tetrahydrodipicolinate reductase: CLS_20710.
5) 2,3,4,5-Tetrahydrodipicolinate <=> LL-2,6-Diaminoheptanedioate. LL-2,6-Diaminoheptanedioate + 2-Oxoglutarate <=> 2,3,4,5-Tetrahydrodipicolinate + L-Glutamate + H2O (R07613, EC 2.6.1.83). Catalysed by LL-diaminopimelate aminotransferase: CLS_18990.
6) LL-2,6-Diaminoheptanedioate <=> meso-2,6-Diaminoheptanedioate (R02735, EC 5.1.1.7). Catalysed by diaminopimelate epimerase: CLS_03400.
7) meso-2,6-Diaminoheptanedioate => L-Lysine. meso-2,6-Diaminoheptanedioate <=> L-Lysine + CO2 (R00451, EC 4.1.1.20). Catalysed by diaminopimelate decarboxylase: CLS_04330.

Further reactions
  N-Succinyl-LL-2,6-diaminoheptanedioate => LL-2,6-Diaminoheptanedioate. N-Succinyl-LL-2,6-diaminoheptanedioate + H2O <=> Succinate + LL-2,6-Diaminoheptanedioate (R02734, EC 3.5.1.18). Catalysed by succinyl-diaminopimelate desuccinylase: CLS_37170, CLS_38270.
  L-2-Amino-6-oxoheptanedioate <=> meso-2,6-Diaminoheptanedioate. meso-2,6-Diaminoheptanedioate + NADP+ + H2O <=> L-2-Amino-6-oxoheptanedioate + Ammonia + NADPH + H+ (R02755, EC 1.4.1.16). Catalysed by diaminopimelate dehydrogenase: CLS_20310.
  meso-2,6-Diaminoheptanedioate => UDP-N-acetylmuramoyl-L-alanyl-gamma-D-glutamyl-meso-2,6-diaminopimelate. ATP + UDP-N-acetylmuramoyl-L-alanyl-D-glutamate + meso-2,6-Diaminoheptanedioate <=> ADP + Orthophosphate + UDP-N-acetylmuramoyl-L-alanyl-gamma-D-glutamyl-meso-2,6-diaminopimelate (R02788, EC 6.3.2.13). Catalysed by UDP-N-acetylmuramoyl-L-alanyl-D-glutamate--2,6-diaminopimelate ligase: CLS_27150.
  UDP-N-acetylmuramoyl-L-alanyl-gamma-D-glutamyl-meso-2,6-diaminopimelate => UDP-N-acetylmuramoyl-L-alanyl-D-glutamyl-6-carboxy-L-lysyl-D-alanyl-D-alanine. ATP + UDP-N-acetylmuramoyl-L-alanyl-gamma-D-glutamyl-meso-2,6-diaminopimelate + D-Alanyl-D-alanine <=> ADP + Orthophosphate + UDP-N-acetylmuramoyl-L-alanyl-D-glutamyl-6-carboxy-L-lysyl-D-alanyl-D-alanine (R04617, EC 6.3.2.10). Catalysed by UDP-N-acetylmuramoyl-tripeptide--D-alanyl-D-alanine ligase: CLS_27140.
  L-Homoserine <=> L-Aspartate 4-semialdehyde. L-Homoserine + NAD+ <=> L-Aspartate 4-semialdehyde + NADH + H+ (R01773, EC 1.1.1.3). Catalysed by homoserine dehydrogenase: CLS_37260.
  L-Homoserine <=> L-Aspartate 4-semialdehyde. L-Homoserine + NADP+ <=> L-Aspartate 4-semialdehyde + NADPH + H+ (R01775, EC 1.1.1.3). Catalysed by homoserine dehydrogenase: CLS_37260.

Modules complete in this genome
  Lysine biosynthesis, DAP dehydrogenase pathway, aspartate => lysine (M00526)
  Lysine biosynthesis, DAP aminotransferase pathway, aspartate => lysine (M00527)
